Organism: Thalassospiraceae bacterium LMO-JJ14, genome GCA_021555105.2 (Alphaproteobacteria); 10 of 10 orthologous groups of one pathway present.

- PyrB, Asparta (COG0540; Hte carbamoyltransferase, catalytic subunit): L2D14_07870 (WNK01337.1, 322 aa)
- PyrC, Dihydroorotase (COG0418; EC 3.5.2.3): L2D14_15390 (WNJ99241.1, 349 aa)
- AllB, Dihydroorotase (COG0044; EC 3.5.2.3): L2D14_07865 (WNK01336.1, 437 aa), L2D14_15985 (WNJ99358.1, 473 aa)
- PyrD, Dihydroorotate dehydrogenase (COG0167; EC 1.3.5.2): L2D14_15070 (WNJ99179.1, 353 aa)
- PyrE, Orotate phosphoribosyltransferase (COG0461; EC 2.4.2.10): L2D14_12360 (WNJ98659.1, 228 aa)
- PyrF, Orotidine-5'-phosphate decarboxylase (COG0284; EC 4.1.1.23): L2D14_03345 (WNK00467.1, 236 aa)
- Adk, Adenylate kinase (COG0563; EC 2.7.4.3): L2D14_09960 (WNJ98199.1, 188 aa)
- PyrH, Uridylate kinase (COG0528; EC 2.7.4.22): L2D14_11500 (WNJ98493.1, 243 aa)
- Ndk, Nucleoside diphosphate kinase (COG0105; EC 2.7.4.6): L2D14_09225 (WNK01599.1, 140 aa)
- PyrG, CTP synthase (UTP-ammonia lyase) (COG0504; EC 6.3.4.2): L2D14_11655 (WNJ98524.1, 541 aa)

Pathway or system: Pyrimidine biosynthesis.
